One subsystem of Chlorella Ohadii GEM (fayazsoleymani/c_ohadii_GEM), a genome-scale metabolic model of Chlorella ohadii: 12 reactions and 12 genes.

1. sedoheptulose-7-phosphate:D-glyceraldehyde-3-phosphate glycoaldehyde transferase;transketolase, EC 2.2.1.1
   D-SEDOHEPTULOSE-7-P + D-glyceraldehyde 3-phosphate => RIBOSE-5P + D-xylulose 5-phosphate  (chloroplast)
   Genes: KAI7835555.1

2. deoxyadenosine deaminase, EC 3.5.4.4
   H2O + H+ + 2'-deoxyadenosine => ammonium + 2'-deoxyinosine  (cytoplasm)
   Genes: KAI7843495.1

3. shikimate kinase, EC 2.7.1.71
   ATP + shikimate => ADP + H+ + shikimate 3-phosphate  (mitochondrion)
   Genes: KAI7842376.1

4. 3-dehydroquinate synthase, EC 4.2.3.4
   3-deoxy-D-arabino-heptulosonate 7-phosphate => phosphate + 3-dehydroquinate  (chloroplast)
   Genes: KAI7844906.1

5. Pyridoxamine:oxygen oxidoreductase (deaminating)
   oxygen + pyridoxamine + H2O => ammonium + hydrogen peroxide + pyridoxal  (cytoplasm)
   Genes: KAI7844798.1

6. glycerol-3-phosphate dehydrogenase_mitochondrion, EC 1.1.1.94
   H+ + NADH-P-OR-NOP + glycerone phosphate => NAD-P-OR-NOP + sn-glycerol 3-phosphate  (mitochondrion)
   Genes: KAI7838019.1 or KAI7837256.1

7. alpha-glucosidase_endoplasmicReticulum, EC 3.2.1.20
   H2O + MALTOSE => 2 Glucopyranose  (endoplasmicReticulum)
   Genes: KAI7835549.1 or KAI7837976.1 or KAI7842556.1

8. triosephosphate isomerase;D-glyceraldehyde-3-phosphate aldose-ketose-isomerase;triose phosphate isomerase;triose-phosphate isomerase_cytoplasm
   D-glyceraldehyde 3-phosphate => glycerone phosphate  (cytoplasm)
   Genes: KAI7844482.1 or KAI7844483.1

9. tRXN_5-PHOSPHO-RIBOSYL-GLYCINEAMIDE_ch_mi
   N1-(5-phospho-beta-D-ribosyl)glycinamide [chloroplast] => N1-(5-phospho-beta-D-ribosyl)glycinamide [mitochondrion]

10. tRXN_Pi_ex_mi
   phosphate [extracellular] => phosphate [mitochondrion]

11. tRXN_MG+2_ex_cy
   Mg2+ [extracellular] => Mg2+ [cytoplasm]

12. tRXN_PGpl-34_3_cy_th
   [GP0401] PG(18:2(9Z,12Z)/16:1(3E)), prokaryotic [cytoplasm] => [GP0401] PG(18:2(9Z,12Z)/16:1(3E)), prokaryotic [thylakoidPlastid]

Genes: KAI7835555.1, KAI7843495.1, KAI7842376.1, KAI7844906.1, KAI7844798.1, KAI7838019.1, KAI7837256.1, KAI7835549.1, KAI7837976.1, KAI7842556.1, KAI7844482.1, KAI7844483.1

Subsystem: formaldehyde assimilation III (dihydroxyacetone cycle)